Phosphatidylethanolamine biosynthesis in Chondrus crispus

Class: Phospholipid metabolism. Proteins placed by automatic annotation (unreviewed entries).

Other members. Genes: CHC_T00008907001 (R7Q8P5), CHC_T00008892001 (R7QRP3)
